Carbohydrate-active enzymes of one genome, by CAZy family (locus or protein name [GenBank protein]).
GlycosylTransferases (GT) in 2 proteins

GT2
  BpV1_026 [ADQ91653.1]
GT4
  BpV1_191c (fragment) [ADQ91818.1]

The entry described above is Bathycoccus sp. RCC1105 virus BpV1.